A KEGG organism pathway
Organism: Microvirga lotononidis (Prokaryotes > Bacteria > Alphaproteobacteria > Microvirga)
Genes are placed on KEGG's reference pathway by orthology. The organism may not use every step.

Reaction sequence 1 (genes listed for only part of it):
Step 1: Pyruvate => (R)-2-Methylmalate. Reaction R07399. No gene is listed for this step.
Step 2: (R)-2-Methylmalate <=> 2-Methylmaleate. (R)-2-Methylmalate <=> 2-Methylmaleate + H2O (R03896, EC 4.2.1.35). Catalysed by 3-isopropylmalate/(R)-2-methylmalate dehydratase large subunit: leuC (U0023_08955); 3-isopropylmalate/(R)-2-methylmalate dehydratase small subunit: leuD (U0023_08975).
Step 3: 2-Methylmaleate <=> D-erythro-3-Methylmalate. 2-Methylmaleate + H2O <=> D-erythro-3-Methylmalate (R03898, EC 4.2.1.35). Catalysed by 3-isopropylmalate/(R)-2-methylmalate dehydratase large subunit: leuC; 3-isopropylmalate/(R)-2-methylmalate dehydratase small subunit: leuD.
Step 4: D-erythro-3-Methylmalate <=> 2-Oxobutanoate. 2-Oxobutanoate + CO2 + NADH + H+ <=> D-erythro-3-Methylmalate + NAD+ (R00994, EC 1.1.1.85). Catalysed by 3-isopropylmalate dehydrogenase: leuB (U0023_09005).

Further reactions:
- Pyruvate => (S)-2-Acetolactate. (S)-2-Acetolactate + CO2 <=> 2 Pyruvate (R00226, EC 2.2.1.6). Catalysed by acetolactate synthase I/II/III large subunit: U0023_28250, U0023_01655, U0023_06565; acetolactate synthase I/III small subunit: ilvN (U0023_01645).
- Itaconate <=> Itaconyl-CoA. ATP + Itaconate + CoA <=> ADP + Orthophosphate + Itaconyl-CoA (R02404, EC 6.2.1.5). Catalysed by succinyl-CoA synthetase alpha subunit: sucD (U0023_09715); succinyl-CoA synthetase beta subunit: sucC (U0023_09710).

This pathway is C5-Branched dibasic acid metabolism - Microvirga lotononidis.
KEGG pathway mld00660
Class: Metabolism > Carbohydrate metabolism
